16bestgem Saccharina latissima FEMALE: aerobic respiration III (alternative oxidase pathway)
Organism: Saccharina latissima
3 reactions and 39 genes.

- NADH [cytosol] + a ubiquinone [cytosol] + 5 H+ [cytosol] <-> 4 H+ [extracellular] + NAD+ [cytosol] + a ubiquinol [cytosol]. NADH dehydrogenase (ubiquinone), encoded by (S_latissima_F_contig1757_4846_1) or (S_latissima_F_contig979_17511_1) or (S_latissima_F_contig274_8542_1) or (S_latissima_F_contig9_16780_1) or (S_latissima_F_contig1951_5687_1) or (S_latissima_F_contig278_8648_1) or (S_latissima_F_contig378_10733_1) or (S_latissima_F_contig49_12409_1) or (S_latissima_F_contig1126_1050_1) or (S_latissima_F_contig1892_5452_1) or (S_latissima_F_contig60_13820_1) or (S_latissima_F_contig889_16722_1) or (S_latissima_F_contig830_16195_1) or (S_latissima_F_contig304_9360_1) or (S_latissima_F_contig451_11940_1) or (S_latissima_F_contig1237_1817_1) or (S_latissima_F_contig28_8696_1) or (S_latissima_F_contig190_5492_1) or (S_latissima_F_contig2497_7825_1) or (S_latissima_F_contig37_10619_1) or (S_latissima_F_contig1132_1109_1) or (S_latissima_F_contig38_10782_1) or (S_latissima_F_contig1308_2332_1) or (S_latissima_F_contig197_5790_1) or (S_latissima_F_contig1155_1254_1) or (S_latissima_F_contig43_11599_1) or (S_latissima_F_contig1308_2340_1) or (S_latissima_F_contig451_11940_1 and S_latissima_F_contig49_12409_1 and S_latissima_F_contig38_10782_1) or (S_latissima_F_contig2188_6707_1) or (S_latissima_F_contig370_10636_1) or (S_latissima_F_contig1375_2790_1) or (S_latissima_F_contig1560_3888_1) or (S_latissima_F_contig167_4461_1).
- 2 a ubiquinol + dioxygen -> 2 a ubiquinone + 2 H2O in the cytosol. cyanide-insensitive oxidase, encoded by (S_latissima_F_contig161_4175_1) or (S_latissima_F_contig144_3210_1).
- a ubiquinone + succinate -> a ubiquinol + fumarate in the cytosol. succinate dehydrogenase (irreversible), encoded by (S_latissima_F_contig178_4964_1) or (S_latissima_F_contig518_12859_1) or (S_latissima_F_contig1068_562_1) or (S_latissima_F_contig178_4963_1) or (S_latissima_F_contig849_16362_1).

Genes: S_latissima_F_contig1757_4846_1, S_latissima_F_contig979_17511_1, S_latissima_F_contig274_8542_1, S_latissima_F_contig9_16780_1, S_latissima_F_contig1951_5687_1, S_latissima_F_contig278_8648_1, S_latissima_F_contig378_10733_1, S_latissima_F_contig49_12409_1, S_latissima_F_contig1126_1050_1, S_latissima_F_contig1892_5452_1, S_latissima_F_contig60_13820_1, S_latissima_F_contig889_16722_1, S_latissima_F_contig830_16195_1, S_latissima_F_contig304_9360_1, S_latissima_F_contig451_11940_1, S_latissima_F_contig1237_1817_1, S_latissima_F_contig28_8696_1, S_latissima_F_contig190_5492_1, S_latissima_F_contig2497_7825_1, S_latissima_F_contig37_10619_1, S_latissima_F_contig1132_1109_1, S_latissima_F_contig38_10782_1, S_latissima_F_contig1308_2332_1, S_latissima_F_contig197_5790_1, S_latissima_F_contig1155_1254_1, S_latissima_F_contig43_11599_1, S_latissima_F_contig1308_2340_1, S_latissima_F_contig2188_6707_1, S_latissima_F_contig370_10636_1, S_latissima_F_contig1375_2790_1, S_latissima_F_contig1560_3888_1, S_latissima_F_contig167_4461_1, S_latissima_F_contig161_4175_1, S_latissima_F_contig144_3210_1, S_latissima_F_contig178_4964_1, S_latissima_F_contig518_12859_1, S_latissima_F_contig1068_562_1, S_latissima_F_contig178_4963_1, S_latissima_F_contig849_16362_1